Pathway: Valine, leucine and isoleucine degradation - Zootermopsis nevadensis (dampwood termite)
KEGG pathway zne00280
Organism: Zootermopsis nevadensis (dampwood termite) (Eukaryotes > Animals > Insects > other Insecta)
Genes are placed on KEGG's reference pathway by orthology. The organism may not use every step.
Class: Metabolism > Amino acid metabolism

Leucine degradation, leucine => acetoacetate + acetyl-CoA (module M00036, complete in this genome)
1. L-Leucine <=> 4-Methyl-2-oxopentanoate. L-Leucine + 2-Oxoglutarate <=> 4-Methyl-2-oxopentanoate + L-Glutamate (R01090, EC 2.6.1.42). Catalysed by branched-chain amino acid aminotransferase: Bcat (110833729).
2. 4-Methyl-2-oxopentanoate + Enzyme N6-(lipoyl)lysine => [Dihydrolipoyllysine-residue (2-methylpropanoyl)transferase] S-(3-methylbutanoyl)dihydrolipoyllysine. 4-Methyl-2-oxopentanoate + Thiamin diphosphate <=> 3-Methyl-1-hydroxybutyl-ThPP + CO2 (R07601, EC 1.2.4.4). Catalysed by 2-oxoisovalerate dehydrogenase E1 component subunit alpha: BckdhA (110831859); 2-oxoisovalerate dehydrogenase E1 component subunit beta: BckdhB (110833988). Then: 3-Methyl-1-hydroxybutyl-ThPP + Enzyme N6-(lipoyl)lysine <=> [Dihydrolipoyllysine-residue (2-methylpropanoyl)transferase] S-(3-methylbutanoyl)dihydrolipoyllysine + Thiamin diphosphate (R07602, EC 1.2.4.4). Catalysed by 2-oxoisovalerate dehydrogenase E1 component subunit alpha: BckdhA; 2-oxoisovalerate dehydrogenase E1 component subunit beta: BckdhB.
3. [Dihydrolipoyllysine-residue (2-methylpropanoyl)transferase] S-(3-methylbutanoyl)dihydrolipoyllysine => 3-Methylbutanoyl-CoA + Enzyme N6-(dihydrolipoyl)lysine. 3-Methylbutanoyl-CoA + Enzyme N6-(dihydrolipoyl)lysine <=> CoA + [Dihydrolipoyllysine-residue (2-methylpropanoyl)transferase] S-(3-methylbutanoyl)dihydrolipoyllysine (R04097, EC 2.3.1.168). Catalysed by 2-oxoisovalerate dehydrogenase E2 component (dihydrolipoyl transacylase): Dbct (110831928).
4. Enzyme N6-(dihydrolipoyl)lysine => Enzyme N6-(lipoyl)lysine. Enzyme N6-(dihydrolipoyl)lysine + NAD+ <=> Enzyme N6-(lipoyl)lysine + NADH + H+ (R07618, EC 1.8.1.4). Catalysed by dihydrolipoyl dehydrogenase: 110832439.
5. From the product of step 3: 3-Methylbutanoyl-CoA => 3-Methylcrotonyl-CoA. 3-Methylbutanoyl-CoA + FAD <=> 3-Methylcrotonyl-CoA + FADH2 (R04095, EC 1.3.8.4, 1.3.8.7). Catalysed by acyl-CoA dehydrogenase: 110838223, 110836656; isovaleryl-CoA dehydrogenase: 110828948.
6. 3-Methylcrotonyl-CoA => 3-Methylglutaconyl-CoA. ATP + 3-Methylcrotonyl-CoA + HCO3- <=> ADP + Orthophosphate + 3-Methylglutaconyl-CoA (R04138, EC 6.4.1.4). Catalysed by 3-methylcrotonyl-CoA carboxylase alpha subunit: Mccc1 (110827241); 3-methylcrotonyl-CoA carboxylase beta subunit: Mccc2 (110830177).
7. 3-Methylglutaconyl-CoA <=> (S)-3-Hydroxy-3-methylglutaryl-CoA. (S)-3-Hydroxy-3-methylglutaryl-CoA <=> 3-Methylglutaconyl-CoA + H2O (R02085, EC 4.2.1.18). Catalysed by methylglutaconyl-CoA hydratase: 110832832.
8. (S)-3-Hydroxy-3-methylglutaryl-CoA => Acetoacetate. (S)-3-Hydroxy-3-methylglutaryl-CoA <=> Acetyl-CoA + Acetoacetate (R01360, EC 4.1.3.4). Catalysed by hydroxymethylglutaryl-CoA lyase: Hmgcl (110827887).

Further reactions
* Propanoyl-CoA => (S)-Methylmalonyl-CoA. ATP + Propanoyl-CoA + HCO3- <=> ADP + Orthophosphate + (S)-Methylmalonyl-CoA (R01859, EC 6.4.1.3). Catalysed by propionyl-CoA carboxylase alpha subunit: 110837747; propionyl-CoA carboxylase beta subunit: 110841067.
* 3-Methyl-2-oxobutanoic acid + Thiamin diphosphate => 2-Methyl-1-hydroxypropyl-ThPP. 3-Methyl-2-oxobutanoic acid + Thiamin diphosphate <=> 2-Methyl-1-hydroxypropyl-ThPP + CO2 (R07599, EC 1.2.4.4). Catalysed by 2-oxoisovalerate dehydrogenase E1 component subunit alpha: BckdhA; 2-oxoisovalerate dehydrogenase E1 component subunit beta: BckdhB.
* 2-Methyl-1-hydroxypropyl-ThPP + Enzyme N6-(lipoyl)lysine <=> [Dihydrolipoyllysine-residue (2-methylpropanoyl)transferase] S-(2-methylpropanoyl)dihydrolipoyllysine + Thiamin diphosphate (R07600, EC 1.2.4.4). Catalysed by 2-oxoisovalerate dehydrogenase E1 component subunit alpha: BckdhA; 2-oxoisovalerate dehydrogenase E1 component subunit beta: BckdhB.
* (S)-3-Methyl-2-oxopentanoic acid + Thiamin diphosphate => 2-Methyl-1-hydroxybutyl-ThPP. (S)-3-Methyl-2-oxopentanoic acid + Thiamin diphosphate <=> 2-Methyl-1-hydroxybutyl-ThPP + CO2 (R07603, EC 1.2.4.4). Catalysed by 2-oxoisovalerate dehydrogenase E1 component subunit alpha: BckdhA; 2-oxoisovalerate dehydrogenase E1 component subunit beta: BckdhB.
* Enzyme N6-(lipoyl)lysine + 2-Methyl-1-hydroxybutyl-ThPP => [Dihydrolipoyllysine-residue (2-methylpropanoyl)transferase] S-(2-methylbutanoyl)dihydrolipoyllysine + Thiamin diphosphate. 2-Methyl-1-hydroxybutyl-ThPP + Enzyme N6-(lipoyl)lysine <=> [Dihydrolipoyllysine-residue (2-methylpropanoyl)transferase] S-(2-methylbutanoyl)dihydrolipoyllysine + Thiamin diphosphate (R07604, EC 1.2.4.4). Catalysed by 2-oxoisovalerate dehydrogenase E1 component subunit alpha: BckdhA; 2-oxoisovalerate dehydrogenase E1 component subunit beta: BckdhB.
* [Dihydrolipoyllysine-residue (2-methylpropanoyl)transferase] S-(2-methylbutanoyl)dihydrolipoyllysine => (S)-2-Methylbutanoyl-CoA + Enzyme N6-(dihydrolipoyl)lysine. (S)-2-Methylbutanoyl-CoA + Enzyme N6-(dihydrolipoyl)lysine <=> CoA + [Dihydrolipoyllysine-residue (2-methylpropanoyl)transferase] S-(2-methylbutanoyl)dihydrolipoyllysine (R03174, EC 2.3.1.168). Catalysed by 2-oxoisovalerate dehydrogenase E2 component (dihydrolipoyl transacylase): Dbct.
* (S)-2-Methylbutanoyl-CoA => 2-Methylbut-2-enoyl-CoA. (S)-2-Methylbutanoyl-CoA + Acceptor <=> 2-Methylbut-2-enoyl-CoA + Reduced acceptor (R03172, EC 1.3.8.1, 1.3.8.5, 1.3.8.7). Catalysed by butyryl-CoA dehydrogenase: Arc42 (110829314), 110839940; acyl-CoA dehydrogenase: 110838223, 110836656; short-chain 2-methylacyl-CoA dehydrogenase: 110839588.
* 2-Methylbut-2-enoyl-CoA => (2S,3S)-3-Hydroxy-2-methylbutanoyl-CoA. (2S,3S)-3-Hydroxy-2-methylbutanoyl-CoA <=> 2-Methylbut-2-enoyl-CoA + H2O (R04204, EC 4.2.1.17). Catalysed by enoyl-CoA hydratase: Echs1 (110826630); enoyl-CoA hydratase / long-chain 3-hydroxyacyl-CoA dehydrogenase: Mtpalpha (110827146).
* (2S,3S)-3-Hydroxy-2-methylbutanoyl-CoA <=> 2-Methylacetoacetyl-CoA. (2S,3S)-3-Hydroxy-2-methylbutanoyl-CoA + NAD+ <=> 2-Methylacetoacetyl-CoA + NADH + H+ (R04203, EC 1.1.1.178, 1.1.1.35). Catalysed by 3-hydroxyacyl-CoA dehydrogenase: 110831040; 3-hydroxyacyl-CoA dehydrogenase / 3-hydroxy-2-methylbutyryl-CoA dehydrogenase: scu (110836005).
* 2-Methylacetoacetyl-CoA => Propanoyl-CoA + Acetyl-CoA. Propanoyl-CoA + Acetyl-CoA <=> CoA + 2-Methylacetoacetyl-CoA (R00927, EC 2.3.1.16). Catalysed by acetyl-CoA acyltransferase 2: yip2 (110827383); acetyl-CoA acyltransferase: Mtpbeta (110828001).
* Acetyl-CoA <=> Acetoacetyl-CoA. 2 Acetyl-CoA <=> CoA + Acetoacetyl-CoA (R00238, EC 2.3.1.16, 2.3.1.9). Catalysed by acetyl-CoA C-acetyltransferase: Acat2 (110835962), Acat1 (110838937); acetyl-CoA acyltransferase 2: yip2; acetyl-CoA acyltransferase: Mtpbeta.
* Acetyl-CoA + Acetoacetyl-CoA => (S)-3-Hydroxy-3-methylglutaryl-CoA. (S)-3-Hydroxy-3-methylglutaryl-CoA + CoA <=> Acetyl-CoA + H2O + Acetoacetyl-CoA (R01978, EC 2.3.3.10). Catalysed by hydroxymethylglutaryl-CoA synthase: 110835222, 110833181.
* [Dihydrolipoyllysine-residue (2-methylpropanoyl)transferase] S-(2-methylpropanoyl)dihydrolipoyllysine => 2-Methylpropanoyl-CoA + Enzyme N6-(dihydrolipoyl)lysine. 2-Methylpropanoyl-CoA + Enzyme N6-(dihydrolipoyl)lysine <=> CoA + [Dihydrolipoyllysine-residue (2-methylpropanoyl)transferase] S-(2-methylpropanoyl)dihydrolipoyllysine (R02662, EC 2.3.1.168). Catalysed by 2-oxoisovalerate dehydrogenase E2 component (dihydrolipoyl transacylase): Dbct.
* 2-Methylpropanoyl-CoA => 2-Methylprop-2-enoyl-CoA. 2-Methylpropanoyl-CoA + Acceptor <=> 2-Methylprop-2-enoyl-CoA + Reduced acceptor (R02661, EC 1.3.8.1, 1.3.8.5, 1.3.8.7). Catalysed by butyryl-CoA dehydrogenase: Arc42, 110839940; acyl-CoA dehydrogenase: 110838223, 110836656; short-chain 2-methylacyl-CoA dehydrogenase: 110839588.
* 2-Methylprop-2-enoyl-CoA => (S)-3-Hydroxyisobutyryl-CoA. 2-Methylprop-2-enoyl-CoA + H2O <=> (S)-3-Hydroxyisobutyryl-CoA (R04224, EC 4.2.1.17). Catalysed by enoyl-CoA hydratase: Echs1; enoyl-CoA hydratase / long-chain 3-hydroxyacyl-CoA dehydrogenase: Mtpalpha.
* (S)-3-Hydroxyisobutyryl-CoA => (S)-3-Hydroxyisobutyrate. (S)-3-Hydroxyisobutyryl-CoA + H2O <=> CoA + (S)-3-Hydroxyisobutyrate (R05064, EC 3.1.2.4). Catalysed by 3-hydroxyisobutyryl-CoA hydrolase: Hibch (110831737).
* (S)-3-Hydroxyisobutyrate <=> (S)-Methylmalonate semialdehyde. (S)-3-Hydroxyisobutyrate + NAD+ <=> (S)-Methylmalonate semialdehyde + NADH + H+ (R05066, EC 1.1.1.31). Catalysed by 3-hydroxyisobutyrate dehydrogenase: 110837974.
* (S)-Methylmalonate semialdehyde => Methylmalonate. (S)-Methylmalonate semialdehyde + NAD+ + H2O <=> Methylmalonate + NADH + H+ (R03869, EC 1.2.1.3). Catalysed by aldehyde dehydrogenase (NAD+): 110838054, Aldh (110836489), 110826585, 110838041; aldehyde dehydrogenase family 7 member A1: Aldh7A1 (110841255).
* Methylmalonate => (R)-Methylmalonyl-CoA. Methylmalonate + CoA + ATP <=> (R)-Methylmalonyl-CoA + AMP + Diphosphate (R03383, EC 6.2.1.-). Catalysed by malonyl-CoA/methylmalonyl-CoA synthetase: Acsf3 (110829175).
* 3-Methylcrotonyl-CoA <=> 3-Hydroxyisovaleryl-CoA. 3-Hydroxyisovaleryl-CoA <=> 3-Methylcrotonyl-CoA + H2O (R04137, EC 4.2.1.17). Catalysed by enoyl-CoA hydratase: Echs1; enoyl-CoA hydratase / long-chain 3-hydroxyacyl-CoA dehydrogenase: Mtpalpha.
* Acetoacetate <=> Acetoacetyl-CoA. Succinyl-CoA + Acetoacetate <=> Succinate + Acetoacetyl-CoA (R00410, EC 2.8.3.5). Catalysed by 3-oxoacid CoA-transferase: 110829277.
* L-Valine <=> 3-Methyl-2-oxobutanoic acid. L-Valine + 2-Oxoglutarate <=> 3-Methyl-2-oxobutanoic acid + L-Glutamate (R01214, EC 2.6.1.42). Catalysed by branched-chain amino acid aminotransferase: Bcat.
* (R)-3-Amino-2-methylpropanoate <=> 2-Methyl-3-oxopropanoate. (R)-3-Amino-2-methylpropanoate + Pyruvate <=> 2-Methyl-3-oxopropanoate + L-Alanine (R02050, EC 2.6.1.40). Catalysed by alanine-glyoxylate transaminase / (R)-3-amino-2-methylpropionate-pyruvate transaminase: 110828279.
* 2-Methyl-3-oxopropanoate => Propanoyl-CoA. 2-Methyl-3-oxopropanoate + CoA + NAD+ <=> Propanoyl-CoA + CO2 + NADH + H+ (R00922, EC 1.2.1.27). Catalysed by malonate-semialdehyde dehydrogenase (acetylating) / methylmalonate-semialdehyde dehydrogenase: 110840927.
* L-Isoleucine <=> (S)-3-Methyl-2-oxopentanoic acid. L-Isoleucine + 2-Oxoglutarate <=> (S)-3-Methyl-2-oxopentanoic acid + L-Glutamate (R02199, EC 2.6.1.42). Catalysed by branched-chain amino acid aminotransferase: Bcat.
* L-3-Aminoisobutanoate <=> (S)-Methylmalonate semialdehyde. L-3-Aminoisobutanoate + 2-Oxoglutarate <=> (S)-Methylmalonate semialdehyde + L-Glutamate (R04188, EC 2.6.1.22). Catalysed by 4-aminobutyrate aminotransferase / (S)-3-amino-2-methylpropionate transaminase: Gabat (110838360).

Modules complete in this genome
* Leucine degradation, leucine => acetoacetate + acetyl-CoA (M00036)
